Biotin metabolism in Mycobacterium talmoniae
Subsystem of 1858794.9 (emmamglass/ProbioticsAndWomensHealth), a genome-scale metabolic model of Mycobacterium talmoniae. It holds 6 reactions and 13 genes.
The model file names no subsystems; reactions are grouped by the subsystem or pathway that their identifiers have in BiGG, VMH, KEGG or MetaCyc, so a group may be only a fragment of its pathway.
The model names genes by KEGG entries, such as yel:LC20_01786. These are probably homologs, not this organism's own genes.

reaction | equation | compartment | EC | gene rule | PMID
rxn16385_c: S-Adenosyl-L-Methionine:Malonyl-Coa O-Methyltransferase | Malonyl-CoA + S-Adenosyl-L-methionine <-> Malonyl-CoA methyl ester + S-Adenosyl-homocysteine | cytosol | 2.1.1.197 | yel:LC20_01786 or keu:S101446_00969 or pvc:G3341_14790 or aym:YM304_13540 or vfm:VFMJ11_A0868 or hel:HELO_2167 | -
rxn02297_c: 6-Carboxyhexanoyl-Coa:L-Alanine C-Carboxyhexanoyltransferase (Decarboxylating) | Pimeloyl-CoA + L-Alanine + H+ <-> 8-Amino-7-oxononanoate + CoA + CO2 | cytosol | 2.3.1.47 | lfs:HFV01_24465 or mter:4434518_02082 | -
rxn27779_c: 7,8-diaminonanoate transaminase | S-Adenosyl-L-methionine + 8-Amino-7-oxononanoate <-> 7-8-Diaminononanoate + S-Adenosyl-4-methylthio-2-oxobutanoate | cytosol | 2.6.1.62 | mir:OCQ_31160 | -
rxn27785_c: 7,8-Diaminononanoate:carbon-dioxide cyclo-ligase | ATP + CO2 + 7-8-Diaminononanoate -> Dethiobiotin + ADP + Phosphate + 3 H+ | cytosol | 6.3.3.3 | mul:MUL_1561 or mter:4434518_02081 or sgl:SG1466 | -
rxn00792_c: Biotin:CoA ligase (AMP-forming) | BIOT + ATP -> Biotinyl-5-AMP + PPi | cytosol | 6.2.1.11, 6.3.4.10, 6.3.4.11 | mhib:MHIB_24770 | -
rxn06864_c: Biotinyl-5'-AMP:apo-[carboxylase] ligase (AMP-forming) | Apo-[carboxylase] + Biotinyl-5-AMP <-> AMP + 2 H+ + Holo-[carboxylase] | cytosol | 6.3.4.10, 6.3.4.11, 6.3.4.15 | mhib:MHIB_24770 | -